Protein lipoylation via endogenous pathway in Congregibacter litoralis KT71

Class: Protein modification. Proteins placed by automatic annotation (unreviewed entries).

Sub-pathway: protein N(6)-(lipoyl)lysine from octanoyl-[acyl-carrier-protein]
Step 1 of 2: lipoyl(octanoyl) transferase (EC 2.3.1.181). Genes: lipB (KT71_07519, A4A9P3)
  octanoyl-[ACP] + L-lysyl-[protein] = N(6)-octanoyl-L-lysyl-[protein] + holo-[ACP] + H(+) [RHEA:17665]
Step 2 of 2: lipoyl synthase (EC 2.8.1.8). Genes: lipA (KT71_14344, A4A7W2)
  [[Fe-S] cluster scaffold protein carrying a second [4Fe-4S](2+) cluster] + N(6)-octanoyl-L-lysyl-[protein] + 2 oxidized [2Fe-2S]-[ferredoxin] + 2 S-adenosyl-L-methionine + 4 H(+) = [[Fe-S] cluster scaffold protein] + N(6)-[(R)-dihydrolipoyl]-L-lysyl-[protein] + 4 Fe(3+) + 2 hydrogen sulfide + 2 5'-deoxyadenosine + 2 L-methionine + 2 reduced [2Fe-2S]-[ferredoxin] [RHEA:16585]
